Organism: Oryza alta
Source: MapMan bin assignment (PLAZA 5.0)

Genes assigned to this bin (2):
- GWHGAZTO049867
- GWHGAZTO096439

MapMan bin: DNA damage response > homologous recombination repair (HR) > single-strand annealing (SSA) pathway > protein factor (RAD51D)
Identifier: 14.3.8.2
Parent bin: DNA damage response > homologous recombination repair (HR) > single-strand annealing (SSA) pathway
